# Solute transport > carrier-mediated transport > phosphate transporter (PHT2)

Organism: Quercus lobata
Source: MapMan bin assignment (PLAZA 5.0)

Genes assigned to this bin (1):
- PHT2;1 (phosphate transporter 2;1)

Identifier: 24.2.17
Parent bin: Solute transport > carrier-mediated transport
